RNA degradation - Metapseudomonas lalkuanensis
KEGG pathway plal03018
Organism: Metapseudomonas lalkuanensis (Prokaryotes > Bacteria > other Gammaproteobacteria > Metapseudomonas)
Derived from the reference map by orthology, which does not show that the pathway is active here.
Class: Genetic Information Processing > Folding, sorting and degradation

The correct processing, quality control and turnover of cellular RNA molecules are critical to many aspects in the expression of genetic information. In eukaryotes, two major pathways of mRNA decay exist and both pathways are initiated by poly(A) shortening of the mRNA. In the 5' to 3' pathway, this is followed by decapping which then permits the 5' to 3' exonucleolytic degradation of transcripts. In the 3' to 5' pathway, the exosome, a large multisubunit complex, plays a key role. The exosome exists in archaeal cells, too. In bacteria, endoribonuclease E, a key enzyme involved in RNA decay and processing, organizes a protein complex called degradosome. RNase E or R interacts with the phosphate-dependent exoribonuclease polynucleotide phosphorylase, DEAD-box helicases, and additional factors in the RNA-degrading complex.

[Genes]
FXN65_01590: RNA pyrophosphohydrolase [K08311; EC 3.6.1.-]
FXN65_18660: ribonuclease E [K08300; EC 3.1.26.12]
rhlB (FXN65_05630): ATP-dependent RNA helicase RhlB [K03732; EC 5.6.2.7]
FXN65_21845: phosphopyruvate hydratase [K01689; EC 4.2.1.11]
pnp (FXN65_23715): polyribonucleotide nucleotidyltransferase [K00962; EC 2.7.7.8]
FXN65_01705: DEAD/DEAH box helicase [K11927; EC 5.6.2.7]
FXN65_03885: DEAD/DEAH box helicase [K11927; EC 5.6.2.7]
FXN65_25330: ribonuclease R [K12573; EC 3.1.13.1]
FXN65_16860: DEAD/DEAH box helicase [K05592; EC 5.6.2.7]
recQ (FXN65_19175): DNA helicase RecQ [K03654; EC 5.6.2.4]
FXN65_26565: RecQ family ATP-dependent DNA helicase [K03654; EC 5.6.2.4]
rho (FXN65_26815): transcription termination factor Rho [K03628]
dnaK (FXN65_23830): molecular chaperone DnaK [K04043]
groL (FXN65_14040): chaperonin GroEL [K04077; EC 5.6.1.7]
groL (FXN65_22690): chaperonin GroEL [K04077; EC 5.6.1.7]
hfq (FXN65_25380): RNA chaperone Hfq [K03666]
ppk1 (FXN65_26830): polyphosphate kinase 1 [K00937; EC 2.7.4.1]
ppk2 (FXN65_06545): polyphosphate kinase 2 [K22468; EC 2.7.4.34]
ppk2 (FXN65_08005): polyphosphate kinase 2 [K22468; EC 2.7.4.34]
FXN65_23620: polynucleotide adenylyltransferase PcnB [K00970; EC 2.7.7.19]
